Phytohormone action > abscisic acid > perception and signalling > signal transducer (KEG)
Oryza sativa Kitaake, MapMan bin assignment (PLAZA 5.0)

Identifier: 11.1.2.4
Parent bin: Phytohormone action > abscisic acid > perception and signalling

Genes assigned to this bin (1):
- OsKitaake05g149300
